EMBL GEMs Streptomyces silaceus ACCC40021: Citric Acid Cycle
Organism: Streptomyces silaceus ACCC40021
11 reactions and 20 genes.
The model file names no subsystems; reactions are grouped by the subsystem or pathway that their identifiers have in BiGG, VMH, KEGG or MetaCyc, so a group may be only a fragment of its pathway.

1. Oxoglutarate dehydrogenase (dihydrolipoamide S-succinyltransferase), EC 2.3.1.61
   CoA + S Succinyldihydrolipoamide → Succinyl-CoA + Dihydrolipoamide  (cytosol)
   Genes: WP_076686680.1

2. Succinyl-CoA synthetase (ADP-forming), EC 6.2.1.5
   ATP + CoA + Succinate ⇌ ADP + Phosphate + Succinyl-CoA  (cytosol)
   Genes: WP_062782865.1 and WP_062782868.1

3. Fumarate reductase
   Fumarate + Menaquinol 8 → Menaquinone 8 + Succinate  (cytosol)
   Genes: (WP_062778362.1 and WP_062778364.1 and WP_062778366.1 and WP_076684883.1) or (WP_062778362.1 and WP_062778364.1 and WP_062780890.1 and WP_076684883.1) or (WP_062778362.1 and WP_062778364.1 and WP_076684735.1 and WP_076684883.1)

4. Fumarate reductase, EC 1.3.99.1
   2-Demethylmenaquinol 8 + Fumarate → 2-Demethylmenaquinone 8 + Succinate  (cytosol)
   Genes: (WP_062778362.1 and WP_062778364.1 and WP_062778366.1 and WP_076684883.1) or (WP_062778362.1 and WP_062778364.1 and WP_062780890.1 and WP_076684883.1) or (WP_062778362.1 and WP_062778364.1 and WP_076684735.1 and WP_076684883.1)

5. Fumarase, EC 4.2.1.2
   Fumarate + H2O ⇌ L-Malate  (cytosol)
   Genes: WP_062781943.1 or WP_076684776.1

6. Malate dehydrogenase, EC 1.1.1.37
   L-Malate + NAD+ ⇌ H+ + NADH + Oxaloacetate  (cytosol)
   Genes: WP_076684906.1 or WP_079250341.1

7. Citrate synthase, EC 2.3.3.3
   Acetyl-CoA + H2O + Oxaloacetate → Citrate + CoA + H+  (cytosol)
   Genes: WP_076684172.1 or WP_076684173.1 or WP_076685589.1 or WP_076686272.1

8. Aconitase, EC 4.2.1.3
   Citrate ⇌ Isocitrate  (cytosol)
   Genes: WP_076688787.1

9. Isocitrate dehydrogenase (NADP), EC 1.1.1.42
   Isocitrate + NADP+ ⇌ 2-Oxoglutarate + CO2 + NADPH  (cytosol)
   Genes: WP_076687069.1

10. 2 oxoglutarate decarboxylase, EC 4.1.1.71
   2-Oxoglutarate + H+ → CO2 + Succinic semialdehyde  (cytosol)
   Genes: WP_076684549.1

11. Succinate dehydrogenase, EC 1.3.5.1
   FADH2 + Fumarate → FAD + Succinate  (cytosol)
   Genes: (WP_062778362.1 and WP_062778364.1 and WP_062778366.1 and WP_076684883.1) or (WP_062778362.1 and WP_062778364.1 and WP_062780890.1 and WP_076684883.1) or (WP_062778362.1 and WP_062778364.1 and WP_076684735.1 and WP_076684883.1)

Genes: WP_076688787.1, WP_076686680.1, WP_076684172.1, WP_076684173.1, WP_076685589.1, WP_076686272.1, WP_062778362.1, WP_062778364.1, WP_062778366.1, WP_076684883.1, WP_062780890.1, WP_076684735.1, WP_062781943.1, WP_076684776.1, WP_076687069.1, WP_076684906.1, WP_079250341.1, WP_076684549.1, WP_062782865.1, WP_062782868.1